Pathway: Cornified envelope formation - Sylvia atricapilla (blackcap)
KEGG pathway sati04382
Organism: Sylvia atricapilla (blackcap) (Eukaryotes > Animals > Birds > Passeriformes)
The steps and any description are KEGG's general ones. This genome's genes are matched to them by orthology.
Only part of this genome's gene assignments is listed here.
Class: Organismal Systems > Development and regeneration

Interactions and regulation (reference wiring, genes placed by orthology)
  Key: -> activation, -| inhibition, => induced expression, =| repressed expression, --- binding, -+- dissociation, ..> indirect effect, -/- lost interaction, ... state change.
  Ultra-long-chain omega-hydroxy fatty acid --- DSG2/136368212 [DSG4]

Genes
  SPTLC3 (136358510): serine palmitoyltransferase [K00654; EC 2.3.1.50]
  SPTLC2 (136362972): serine palmitoyltransferase [K00654; EC 2.3.1.50]
  SPTLC1 (136374360): serine palmitoyltransferase [K00654; EC 2.3.1.50]
  UGCG (136373489): (RefSeq) ceramide glucosyltransferase [K00720; EC 2.4.1.80]
  136372958: lysosomal acid glucosylceramidase-like [K01201; EC 3.2.1.45]
  FURIN (136366852): (RefSeq) furin isoform X1 [K01349; EC 3.4.21.75]
  CAPN11 (136359389): calpain-11 [K01367; EC 3.4.22.52]
  BLMH (136370144): (RefSeq) bleomycin hydrolase [K01372; EC 3.4.22.40]
  136370822: protein-arginine deiminase type-3-like [K01481; EC 3.5.3.15]
  136370823: protein-arginine deiminase type-1-like [K01481; EC 3.5.3.15]
  HAL (136361416): histidine ammonia-lyase [K01745; EC 4.3.1.3]
  PPP2R2C (136360180): serine/threonine-protein phosphatase 2A regulatory subunit B [K04354]
  PPP2R2D (136363937): serine/threonine-protein phosphatase 2A regulatory subunit B [K04354]
  PPP2R2B (136367664): serine/threonine-protein phosphatase 2A regulatory subunit B [K04354]
  PPP2R2A (136372583): serine/threonine-protein phosphatase 2A regulatory subunit B [K04354]
  PPP2CB (136360773): serine/threonine-protein phosphatase 2A catalytic subunit beta isoform isoform X1 [K04382; EC 3.1.3.16]
  PPP2CA (136367430): serine/threonine-protein phosphatase 2A catalytic subunit alpha isoform [K04382; EC 3.1.3.16]
  KDSR (136365489): 3-dehydrosphinganine reductase [K04708; EC 1.1.1.102]
  136368439: transglutaminase 3 [K05620; EC 2.3.2.13]
  136367077: transglutaminase 5 [K05622; EC 2.3.2.13]
  ABCA12 (136363316): ATP-binding cassette, subfamily A (ABC1), member 12 [K05646]
  CLDN10 (136357849): claudin [K06087]
  CLDN20 (136359150): claudin [K06087]
  136359941: claudin [K06087]
  CLDN12 (136360122): claudin [K06087]
  CLDN23 (136360464): claudin [K06087]
  CLDN11 (136365355): claudin [K06087]
  CLDN1 (136365477): claudin [K06087]
  136365515: claudin [K06087]
  CLDN18 (136365586): claudin [K06087]
  CLDN16 (136365751): claudin [K06087]
  CLDN5 (136368927): claudin [K06087]
  CLDN3 (136370285): claudin [K06087]
  136370286: claudin [K06087]
  136370287: claudin [K06087]
  CLDN2 (136370398): claudin [K06087]
  136370652: claudin [K06087]
  CLDN19 (136370774): claudin [K06087]
  CLDN25 (136370925): claudin [K06087]
  136373721: claudin [K06087]
  CLDN34 (136374583): claudin [K06087]
  CLDN14 (136374808): claudin [K06087]
  COL4A2 (136358027): collagen type IV alpha [K06237]
  COL4A1 (136358028): collagen type IV alpha [K06237]
  COL4A4 (136365648): collagen type IV alpha [K06237]
  COL4A3 (136365649): collagen type IV alpha [K06237]
  COL4A6 (136370375): collagen type IV alpha [K06237]
  COL4A5 (136370596): collagen type IV alpha [K06237]
  LAMA3 (136358564): laminin, alpha 3/5 [K06240]
  LAMA5 (136368576): laminin, alpha 3/5 [K06240]
  LAMB3 (136371673): laminin, beta 3 [K06244]
  LAMC2 (136364674): laminin, gamma 2 [K06246]
  ITGA6 (136363502): (RefSeq) integrin alpha-6 isoform X1 [K06485]
  ITGB4 (136369270): (RefSeq) integrin beta-4 isoform X1 [K06525]
  DSG2 (136368220): desmoglein 2 [K07597]
  136368212: desmoglein 4 [K07599]
  COL17A1 (136364050): collagen type XVII alpha [K07603]
  136372239: LOW QUALITY PROTEIN: keratin, type I cytoskeletal 14-like [K07604]
  136372343: LOW QUALITY PROTEIN: keratin, type I cytoskeletal 23-like [K07604]
  ST14 (136370917): (RefSeq) LOW QUALITY PROTEIN: suppressor of tumorigenicity 14 protein [K08670; EC 3.4.21.109]
  PCSK6 (136366936): (RefSeq) proprotein convertase subtilisin\/kexin type 6 [K08672; EC 3.4.21.-]
  SLC27A4 (136369679): solute carrier family 27 (fatty acid transporter), member 1/4 [K08745; EC 6.2.1.-]
  JUP (136372185): junction plakoglobin [K10056]
  ELOVL1 (136364898): elongation of very long chain fatty acids protein 1 [K10247; EC 2.3.1.199]
  ELOVL4 (136358906): elongation of very long chain fatty acids protein 4 [K10249; EC 2.3.1.199]
  136361570: elongation of very long chain fatty acids protein 4 [K10249; EC 2.3.1.199]
  DSP (136364793): desmoplakin [K10381]
  136358337: dystonin [K10382]
  EVPL (136369288): envoplakin [K10383]
  PPL (136368059): periplakin [K10386]
  PLEC (136372791): plectin [K10388]
  PPP2R3B (136357905): serine/threonine-protein phosphatase 2A regulatory subunit B'' [K11583]
  PPP2R3C (136363050): serine/threonine-protein phosphatase 2A regulatory subunit B'' [K11583]
  PPP2R3A (136365599): serine/threonine-protein phosphatase 2A regulatory subunit B'' [K11583]
  PPP2R5A (136359492): serine/threonine-protein phosphatase 2A regulatory subunit B' [K11584]
  PPP2R5D (136359778): serine/threonine-protein phosphatase 2A regulatory subunit B' [K11584]
  PPP2R5E (136362796): serine/threonine-protein phosphatase 2A regulatory subunit B' [K11584]
  PPP2R5C (136362863): serine/threonine-protein phosphatase 2A regulatory subunit B' [K11584]
  PKP2 (136361673): plakophilin 2 [K12642]
  ABHD5 (136362107): (RefSeq) 1-acylglycerol-3-phosphate O-acyltransferase ABHD5 [K13699; EC 2.3.1.51]
  COL7A1 (136366192): collagen type VII alpha [K16628]
  GBA2 (136374321): non-lysosomal glucosylceramidase [K17108; EC 3.2.1.45]
  TCHH (136373192): trichohyalin [K18626]
  136373122: hydroperoxy icosatetraenoate dehydratase/isomerase [K18684; EC 4.2.1.152, 5.4.4.7]
  136372885: protein S100-A9-like [K21128]
  136372918: protein S100-A7-like [K21128]
  136373025: protein MRP-126-like [K21128]
  136372886: protein S100-A16 [K23768]
  CERS3 (136366945): very-long-chain ceramide synthase / ultra-long-chain ceramide synthase [K24622; EC 2.3.1.297, 2.3.1.298]
  KAZN (136370740): kazrin [K28344]
  PKP3 (136362235): plakophilin 3 [K28841]
